Organism: Campylobacter curvus 525.92. Proteins placed by automatic annotation (unreviewed entries).

Other members. Genes: pfs (CCV52592_1748, A7H007)

Pathway: L-methionine biosynthesis via salvage pathway (amino-acid biosynthesis) in Campylobacter curvus 525.92.
